L-threonine degradation via propanoate pathway in Macrococcus bovicus

Class: Amino-acid degradation. Proteins placed by automatic annotation (unreviewed entries).

Sub-pathway: propanoate from L-threonine
Step 1 of 4: threonine ammonia-lyase (EC 4.3.1.19). Genes: tdcB (ERX55_09210, A0A4R6BZ41)
  L-threonine = 2-oxobutanoate + NH4(+) [RHEA:22108]
